Organism: Labrus bergylta. Proteins placed by automatic annotation (unreviewed entries).

Sub-pathway: D-glyceraldehyde 3-phosphate and glycerone phosphate from D-glucose
Step 1 of 4: hexokinase (EC 2.7.1.1); glucokinase (EC 2.7.1.2). Genes: ENSLBEG00000009049.1 (A0A3Q3EWB8), ENSLBEG00000011654.1 (A0A3Q3F9D9), HK1 (A0A3Q3KUF9), ENSLBEG00000008960.1 (A0A3Q3LT40)
  D-glucose + ATP = D-glucose 6-phosphate + ADP + H(+) [RHEA:17825]
  a D-hexose + ATP = a D-hexose 6-phosphate + ADP + H(+) [RHEA:22740]
Step 1 of 4: hexokinase (EC 2.7.1.1); glucokinase (EC 2.7.1.2). Genes: ENSLBEG00000011654.1 (A0A3Q3FF90), ENSLBEG00000027544.1 (A0A3Q3GU30)
  D-glucose + ATP = D-glucose 6-phosphate + ADP + H(+) [RHEA:17825]
  a D-hexose + ATP = a D-hexose 6-phosphate + ADP + H(+) [RHEA:22740]
  D-fructose + ATP = D-fructose 6-phosphate + ADP + H(+) [RHEA:16125]
Step 1 of 4: hexokinase (EC 2.7.1.1); glucokinase (EC 2.7.1.2); mannokinase (EC 2.7.1.7). Genes: ENSLBEG00000023947.1 (A0A3Q3GEW6)
  D-glucose + ATP = D-glucose 6-phosphate + ADP + H(+) [RHEA:17825]
  a D-hexose + ATP = a D-hexose 6-phosphate + ADP + H(+) [RHEA:22740]
  D-fructose + ATP = D-fructose 6-phosphate + ADP + H(+) [RHEA:16125]
  D-mannose + ATP = D-mannose 6-phosphate + ADP + H(+) [RHEA:11028]
Step 2 of 4: glucose-6-phosphate isomerase (EC 5.3.1.9). Genes: pgi (A0A3Q3E213)
  alpha-D-glucose 6-phosphate = beta-D-fructose 6-phosphate [RHEA:11816]
Step 3 of 4: 6-phosphofructokinase (EC 2.7.1.11). Genes: ENSLBEG00000000260.1 (A0A3Q3E073), ENSLBEG00000003240.1 (A0A3Q3EDX8), ENSLBEG00000014602.1 (A0A3Q3FFT4), ENSLBEG00000027991.1 (A0A3Q3GW94), ENSLBEG00000019942.1 (A0A3Q3MY60)
  beta-D-fructose 6-phosphate + ATP = beta-D-fructose 1,6-bisphosphate + ADP + H(+) [RHEA:16109]
Step 4 of 4: fructose-bisphosphate aldolase (EC 4.1.2.13). Genes: ENSLBEG00000015249.1 (A0A3Q3FJW8), ENSLBEG00000020909.1 (A0A3Q3G4E6), ENSLBEG00000023581.1 (A0A3Q3GDI7), ENSLBEG00000027520.1 (A0A3Q3H0M0)
  beta-D-fructose 1,6-bisphosphate = D-glyceraldehyde 3-phosphate + dihydroxyacetone phosphate [RHEA:14729]

Sub-pathway: D-glyceraldehyde 3-phosphate from glycerone phosphate
Step 1 of 1: triose-phosphate isomerase (EC 5.3.1.1); methylglyoxal synthase (EC 4.2.3.3). Genes: ENSLBEG00000012174.1 (A0A3Q3F8D6)
  D-glyceraldehyde 3-phosphate = dihydroxyacetone phosphate [RHEA:18585]
  dihydroxyacetone phosphate = methylglyoxal + phosphate [RHEA:17937]

Sub-pathway: pyruvate from D-glyceraldehyde 3-phosphate
Step 1 of 5: glyceraldehyde-3-phosphate dehydrogenase (phosphorylating) (EC 1.2.1.12); glyceraldehyde-3-phosphate dehydrogenase (NAD(P)(+)) (phosphorylating) (EC 1.2.1.59). Genes: ENSLBEG00000006474.1 (A0A3Q3ELR8)
  D-glyceraldehyde 3-phosphate + phosphate + NAD(+) = (2R)-3-phospho-glyceroyl phosphate + NADH + H(+) [RHEA:10300]
Step 1 of 5: glyceraldehyde-3-phosphate dehydrogenase (phosphorylating) (EC 1.2.1.12); glyceraldehyde-3-phosphate dehydrogenase (NAD(P)(+)) (phosphorylating) (EC 1.2.1.59). Genes: ENSLBEG00000022249.1 (A0A3Q3G8X9), ENSLBEG00000007024.1 (A0A3Q3LJW3)
  D-glyceraldehyde 3-phosphate + phosphate + NAD(+) = (2R)-3-phospho-glyceroyl phosphate + NADH + H(+) [RHEA:10300]
  S-nitroso-L-cysteinyl-[GAPDH] + L-cysteinyl-[protein] = L-cysteinyl-[GAPDH] + S-nitroso-L-cysteinyl-[protein] [RHEA:66684]
Step 2 of 5: phosphoglycerate kinase (EC 2.7.2.3). Genes: ENSLBEG00000007228.1 (A0A3Q3EPE0)
  (2R)-3-phosphoglycerate + ATP = (2R)-3-phospho-glyceroyl phosphate + ADP [RHEA:14801]
Step 4 of 5: phosphopyruvate hydratase (EC 4.2.1.11). Genes: ENSLBEG00000020650.1 (A0A3Q3G6J1)
  (2R)-2-phosphoglycerate = phosphoenolpyruvate + H2O [RHEA:10164]
Step 5 of 5: pyruvate kinase (EC 2.7.1.40). Genes: ENSLBEG00000010965.1 (A0A3Q3F2S9), ENSLBEG00000013688.1 (A0A3Q3FEX4), ENSLBEG00000025690.1 (A0A3Q3GLG9)
  pyruvate + ATP = phosphoenolpyruvate + ADP + H(+) [RHEA:18157]

Not placed at a step:
Other members. Genes: ENSLBEG00000012256.1 (A0A3Q3F9X7), ENSLBEG00000015878.1 (A0A3Q3FMB5), ENSLBEG00000020082.1 (A0A3Q3G1M1)

Pathway: glycolysis (carbohydrate degradation) in Labrus bergylta.
